Organism: Arabidopsis thaliana
Source: PlantRegMap
Method: promoter scan with the factor's binding motif, no further support

Genes with the motif in their promoter (449):
AAC3, ABCI4, ACP4, ACYB-2, ADR1-L2, AFP2, AGO6, AGO9, AOC3, APG8H, ARI11, ARK2, ASL9, ASP2, AT1G01880, AT1G03106, AT1G04480, AT1G04645, AT1G07520, AT1G07970, AT1G09176, AT1G10280, AT1G10865, AT1G11940, AT1G12010,
AT1G12230, AT1G12290, AT1G12490, AT1G13830, AT1G15480, AT1G16250, AT1G16790, AT1G18610, AT1G19070, AT1G19400, AT1G20570, AT1G23890, AT1G25520, AT1G27290, AT1G31960, AT1G32000, AT1G32010, AT1G33910, AT1G36990, AT1G43624, AT1G47660, AT1G49200, AT1G50470, AT1G54355, AT1G54385,
AT1G55830, AT1G59800, AT1G60890, AT1G61640, AT1G62290, AT1G64880, AT1G65870, AT1G66290, AT1G69430, AT1G71090, AT1G71110, AT1G71210, AT1G71460, AT1G71470, AT1G72175, AT1G73430, AT1G74010, AT1G74940, AT1G75070, AT1G76610, AT1G76870, AT1G78760, AT1G79710, AT1G79950, AT1G79990,
AT1G80130, AT1G80550, AT1G80555, AT2G05786, AT2G07751, AT2G07765, AT2G13720, AT2G14520, AT2G17600, AT2G20723, AT2G22241, AT2G24480, AT2G25520, AT2G25737, AT2G27385, AT2G29070, AT2G31218, AT2G32560, AT2G36810, AT2G39805, AT2G39870, AT2G39950, AT2G40760, AT2G41780, AT2G42100,
AT2G44970, AT2G46540, AT2G46995, AT2G47370, AT2G47680, AT2G47690, AT3G01015, AT3G01400, AT3G01450, AT3G01760, AT3G02555, AT3G02560, AT3G04850, AT3G06470, AT3G07690, AT3G08630, AT3G10415, AT3G13800, AT3G14410, AT3G15220, AT3G15280, AT3G15290, AT3G15351, AT3G15356, AT3G15410,
AT3G16530, AT3G17020, AT3G18670, AT3G18770, AT3G20280, AT3G21140, AT3G23390, AT3G23930, AT3G27770, AT3G28410, AT3G28550, AT3G41761, AT3G42385, AT3G43280, AT3G43290, AT3G43682, AT3G44380, AT3G45040, AT3G45050, AT3G50650, AT3G50651, AT3G50695, AT3G51171, AT3G51870, AT3G52155,
AT3G52860, AT3G53470, AT3G53560, AT3G53950, AT3G54580, AT3G55140, AT3G56480, AT3G57880, AT3G60110, AT3G60370, AT3G60480, AT3G61520, AT3G62220, AT3G63020, AT4G01130, AT4G01330, AT4G02530, AT4G07380, AT4G07932, AT4G08035, AT4G08760, AT4G11550, AT4G12870, AT4G17560, AT4G20930,
AT4G21740, AT4G21770, AT4G22380, AT4G23635, AT4G24030, AT4G26555, AT4G26770, AT4G28240, AT4G28915, AT4G29310, AT4G30780, AT4G31615, AT4G32030, AT4G32250, AT4G32480, AT4G32800, AT4G32970, AT4G34790, AT4G35880, AT4G37190, AT4G38660, AT5G01215, AT5G02700, AT5G03550, AT5G03890,
AT5G04710, AT5G04810, AT5G10110, AT5G14290, AT5G14790, AT5G16220, AT5G16250, AT5G16500, AT5G19100, AT5G19930, AT5G19940, AT5G22590, AT5G23700, AT5G28370, AT5G28460, AT5G32613, AT5G34830, AT5G38190, AT5G38300, AT5G39080, AT5G40860, AT5G41560, AT5G41940, AT5G42591, AT5G43175,
AT5G44570, AT5G44900, AT5G45210, AT5G48040, AT5G49120, AT5G51440, AT5G54130, AT5G54940, AT5G55180, AT5G55840, AT5G57000, AT5G57300, AT5G57410, AT5G58390, AT5G59616, AT5G61170, AT5G63180, AT5G63500, AT5G64590, AT5G64780, AT5G64790, AT5G65030, AT5G65609, AT5G66240, AT5G66480,
AT5G66590, AT5G66770, ATAF1, ATHM3, ATMG00020, ATMG00030, ATMG00450, ATMG00550, ATMG01000, ATMG01010, atp9, BBX9, BES1, BGAL12, BGLU11, BIP1, BPEp, BRU6, BRXL1, BT2, BTI3, CAT8, CBSX4, CDT1B, CESA6,
CFM3A, CHLM, CIP1, CIPK9, CLE9, CNGC18, COP1, COR314-TM2, cpHsc70-1, CPUORF47, CRK6, CRR2, CSY3, CXIP2, CYP705A32, CYP71B23, CYP71B28, CYP86C3, DAF1, DCP2, DDF1, DEG2, DMS11, DUF7, EBS1,
EDA41, EDR1, ELF9, EMB2794, EPC1, ERD15, ERF14, ERS2, EXPA14, EXPA24, EXPA7, EXPB1, EXPB3, EYE, Fes1B, FIB1, FOA1, G3Pp4, G4, GA3OX4, GAMMA-ADAPTIN 1, GATA19, GBSS1, GC6, GFA2,
GGH1, GID1B, GLCAK, GLR5, GLY3, GolS2, GOX2, GRF3, GRP2B, GSK1, GTE2, GTE7, HB26, HLL, HOS1, HSFA7A, HY2, HY5, IAA13, IDD14, IQD1, KEG, LAC16, LAF3, LBD41,
LCB1, LIN2, MAP65-2, MEE50, MEMB11, MIPS2, MIR166b, MIR398a, MIR472, mMDH2, MOS2, MYB120, NAC004, NAC006, NAC020, NAC025, NAC095, NAGS2, NdhL, NEF1, NET3A, NF-YA7, NIA1, NINJA, NRP1,
NRT1:2, NTMC2T6.2, NUDX27, OASA2, OCT5, OFP1, OLEO3, PAP1, PAP26, PAPS3, PFA-DSP1, PHYA, PSK6, PUX5, RA-5, RAB1A, RABA4C, RDR1, RDUF1, RGF5, RHF2A, RIN13, RMF, ROPGEF11, RPS15,
RPS19, RPT2, SBE2.2, SBH2, SBI1, SCPL49, SCRL12, SIRB, SK6, SNRK2.10, SP1L2, SPIK, STL2P, STRS1, SWI3A, SYP123, SYP51, TAF6B, TAS3, TCP9, TGG3, TIC, TIP2;2, TLP5, TMM,
TPK4, TPR2, TRM15, TRM82, TTN10, U2.3, UBC12, UBC25, UBQ10, UMAMIT47, VAMP721, VDAC4, VEL1, VHP2;2, VLN1, VMA10, WCRKC1, WCRKC2, WRKY13, WRKY67, XIH, XLG1, XLG3, ZAP1

Regulon: TCP1 targets
Transcription factor gene: AT1G67260
Family: TCP
Product: TCP family transcription factor
